DNA damage response > mismatch repair (MMR) > MLH1-PMS1 heterodimer > component MLH1
Cucumis sativus L., MapMan bin assignment (PLAZA 5.0)

Identifier: 14.7.2.1
Parent bin: DNA damage response > mismatch repair (MMR) > MLH1-PMS1 heterodimer

Genes assigned to this bin (1):
- CsaV3_6G002720
